One subsystem of AGORA2 Fulvimarina pelagi HTCC2506, a genome-scale metabolic model of Fulvimarina pelagi HTCC2506, version 2.01: 14 reactions and 13 genes.

1. L-aspartate oxidase, EC 1.4.3.16
   L-aspartate + H2O + O2 → Hydrogen peroxide + Ammonium + Oxaloacetate  (cytosol)
   Genes: FP2506_RS16630

2. L-aspartate oxidase, EC 1.4.3.16
   L-aspartate + Fumarate → H+ + Iminoaspartate + Succinate  (cytosol)

3. quinolinate synthase, EC 4.1.99.-
   Dihydroxyacetone phosphate + Iminoaspartate → 2 H2O + phosphate + quinolinate(2-)  (cytosol)
   Genes: FP2506_RS16625

4. Nicotinate-Nucleotide Diphosphorylase (Carboxylating), EC 2.4.2.19
   2 H+ + 5-Phospho-alpha-D-ribose 1-diphosphate + quinolinate(2-) → CO2 + Nicotinate D-ribonucleotide + Diphosphate  (cytosol)
   Genes: FP2506_RS16635

5. Nicotinate-Nucleotide Adenylyltransferase, EC 2.7.7.1, 2.7.7.18
   ATP + H+ + Nicotinate D-ribonucleotide → Deamino-NAD+ + Diphosphate  (cytosol)
   Genes: FP2506_RS16680

6. NAD synthase (nh3), EC 6.3.1.5, 6.3.5.1
   ATP + Deamino-NAD+ + Ammonium → AMP + H+ + NAD+ + Diphosphate  (cytosol)
   Genes: FP2506_RS07445

7. NAD Synthase (Glutamine-Hydrolysing), EC 6.3.5.1
   ATP + Deamino-NAD+ + L-glutamine + H2O → AMP + L-glutamate + H+ + NAD+ + Diphosphate  (cytosol)
   Genes: FP2506_RS07445

8. Nicotinate-nucleotide dimethylbenzimidazole phosphoribosyltransferase, EC 2.4.2.21
   5,6-Dimethylbenzimidazole + Nicotinate D-ribonucleotide → N1-(5-Phospho-alpha-D-ribosyl)-5,6-dimethylbenzimidazole + H+ + Nicotinate  (cytosol)
   Genes: FP2506_RS08365

9. NAPRTase, EC 2.4.2.11
   H+ + Nicotinate + 5-Phospho-alpha-D-ribose 1-diphosphate → Nicotinate D-ribonucleotide + Diphosphate  (cytosol)
   Genes: FP2506_RS09440

10. L-aspartate oxidase, EC 1.4.3.16
   L-aspartate + O2 → Hydrogen peroxide + H+ + Iminoaspartate  (cytosol)
   Genes: FP2506_RS16630

11. NAD Kinase, EC 2.7.1.23
   ATP + NAD+ → ADP + H+ + NADP+  (cytosol)
   Genes: FP2506_RS11580

12. NAD kinase (dTTP), EC 2.7.1.23
   dTTP + NAD+ → dTDP + H+ + NADP+  (cytosol)
   Genes: FP2506_RS11580

13. nicotinamidase, EC 3.5.1.19
   H2O + Nicotinamide → Nicotinate + Ammonium  (cytosol)
   Genes: FP2506_RS04270

14. NAD(P) transhydrogenase (B-specific), EC 1.6.1.1
   NAD+ + NADPH ⇌ NADH + NADP+  (cytosol)
   Genes: FP2506_RS16090 or (FP2506_RS02350 or FP2506_RS02345) or FP2506_RS02355

Genes: FP2506_RS16630, FP2506_RS11580, FP2506_RS07445, FP2506_RS09440, FP2506_RS04270, FP2506_RS16680, FP2506_RS08365, FP2506_RS16635, FP2506_RS16625, FP2506_RS16090, FP2506_RS02350, FP2506_RS02345, FP2506_RS02355

Subsystem: NAD metabolism